Hydrogen sulfide biosynthesis in Burkholderia latens

Class: Sulfur metabolism. Proteins placed by automatic annotation (unreviewed entries).

Sub-pathway: sulfite from sulfate
Step 2 of 3: adenylyl-sulfate kinase (EC 2.7.1.25). Genes: cysC (F7R21_00575, A0A6H9TIF2)
  adenosine 5'-phosphosulfate + ATP = 3'-phosphoadenylyl sulfate + ADP + H(+) [RHEA:24152]
